One subsystem of EMBL GEMs Sulfitobacter marinus DSM 23422, a genome-scale metabolic model of Sulfitobacter marinus DSM 23422: 3 reactions and 2 genes.
The model file names no subsystems; reactions are grouped by the subsystem or pathway that their identifiers have in BiGG, VMH, KEGG or MetaCyc, so a group may be only a fragment of its pathway.

1. Dihydroneopterin aldolase
   Dihydroneopterin → Glycolaldehyde + 2 Amino 4 hydroxy 6 hydroxymethyl 7 8 dihydropteridine  (cytosol)
   Genes: WP_093917584.1

2. Dihydropteroate synthase
   4-Aminobenzoate + 2 Amino 4 hydroxy 6 hydroxymethyl 7 8 dihydropteridine → Dihydropteroate + H2O  (cytosol)
   Genes: WP_093915860.1

3. PABB, EC 2.6.1.85
   Chorismate + Ammonium → 4-amino-4-deoxychorismate + H2O  (cytosol)

Genes: WP_093917584.1, WP_093915860.1

Subsystem: Folate biosynthesis